A KEGG organism pathway
Organism: Gigantopelta aegis (peltospirid snail) (Eukaryotes > Animals > other Protostomes > Mollusks)
Projected from a reference pathway through KEGG orthologs, so not all of it need apply to this organism.

Genes:
* 121371616: alpha-mannosidase 2C1-like [K01191; EC 3.2.1.24]
* 121382379: LOW QUALITY PROTEIN: beta-mannosidase-like [K01192; EC 3.2.1.25]
* 121382390: beta-mannosidase-like [K01192; EC 3.2.1.25]
* 121387545: beta-mannosidase-like [K01192; EC 3.2.1.25]
* 121386387: LOW QUALITY PROTEIN: lysosomal acid glucosylceramidase-like [K01201; EC 3.2.1.45]
* 121367548: alpha-L-fucosidase-like [K01206; EC 3.2.1.51]
* 121367784: alpha-L-fucosidase-like [K01206; EC 3.2.1.51]
* 121368568: alpha-L-fucosidase-like [K01206; EC 3.2.1.51]
* 121369488: alpha-L-fucosidase-like [K01206; EC 3.2.1.51]
* 121378767: alpha-L-fucosidase-like [K01206; EC 3.2.1.51]
* 121378967: alpha-L-fucosidase-like [K01206; EC 3.2.1.51]
* 121379158: alpha-L-fucosidase-like isoform X1 [K01206; EC 3.2.1.51]
* 121379160: LOW QUALITY PROTEIN: alpha-L-fucosidase-like [K01206; EC 3.2.1.51]
* 121379885: alpha-L-fucosidase-like [K01206; EC 3.2.1.51]
* 121379978: alpha-L-fucosidase-like [K01206; EC 3.2.1.51]
* 121392485: alpha-L-fucosidase-like [K01206; EC 3.2.1.51]
* 121378984: cytosolic endo-beta-N-acetylglucosaminidase-like [K01227; EC 3.2.1.96]
* 121376064: N(4)-(beta-N-acetylglucosaminyl)-L-asparaginase- like [K01444; EC 3.5.1.26]
* 121380850: N(4)-(Beta-N-acetylglucosaminyl)-L-asparaginase- like [K01444; EC 3.5.1.26]
* 121391845: N(4)-(beta-N-acetylglucosaminyl)-L-asparaginase- like [K01444; EC 3.5.1.26]
* 121381042: beta-galactosidase-like [K12309; EC 3.2.1.23]
* 121382049: beta-galactosidase-like [K12309; EC 3.2.1.23]
* 121391614: LOW QUALITY PROTEIN: beta-galactosidase-like [K12309; EC 3.2.1.23]
* 121378590: lysosomal alpha-mannosidase-like [K12311; EC 3.2.1.24]
* 121379702: lysosomal alpha-mannosidase-like [K12311; EC 3.2.1.24]
* 121379995: lysosomal alpha-mannosidase-like [K12311; EC 3.2.1.24]
* 121367988: chitobiase-like [K12373; EC 3.2.1.52]
* 121368628: beta-hexosaminidase-like [K12373; EC 3.2.1.52]
* 121373137: beta-hexosaminidase-like [K12373; EC 3.2.1.52]
* 121373138: beta-hexosaminidase-like [K12373; EC 3.2.1.52]
* 121382605: beta-hexosaminidase subunit beta-like isoform X1 [K12373; EC 3.2.1.52]
* 121383489: beta-hexosaminidase subunit beta-like [K12373; EC 3.2.1.52]
* 121383666: beta-hexosaminidase subunit alpha-like [K12373; EC 3.2.1.52]
* 121385514: beta-hexosaminidase-like [K12373; EC 3.2.1.52]
* 121388147: uncharacterized protein LOC121388147 [K12373; EC 3.2.1.52]
* 121388284: beta-hexosaminidase subunit beta-like [K12373; EC 3.2.1.52]
* 121379151: hexosaminidase D-like [K14459; EC 3.2.1.52]
* 121384051: uncharacterized protein LOC121384051 isoform X1 [K14459; EC 3.2.1.52]
* 121382311: non-lysosomal glucosylceramidase-like [K17108; EC 3.2.1.45]

The pathway described above: Other glycan degradation - Gigantopelta aegis (peltospirid snail)
KEGG pathway gae00511
Class: Metabolism > Glycan biosynthesis and metabolism
